Urate degradation in Neopipo cinnamomea

Class: Purine metabolism. Proteins placed by automatic annotation (unreviewed entries).

Sub-pathway: (S)-allantoin from urate
Step 1 of 3: factor independent urate hydroxylase (EC 1.7.3.3). Genes: Uox (NEOCIN_R02075, A0A7K4QID4)
  urate + O2 + H2O = 5-hydroxyisourate + H2O2 [RHEA:21368]
